16bestgem Chordaria linearis: NADPH to cytochrome c oxidase via plastocyanin
Organism: Chordaria linearis
3 reactions and 20 genes.

1. NADP+:ferredoxin oxidoreductase
   NADP+ + H+ + 2 a reduced ferredoxin [iron-sulfur] cluster <=> 2 an oxidized ferredoxin [iron-sulfur] cluster + NADPH  (extracellular)
   Genes: (C_linearis_contig3_7691_1) or (C_linearis_contig76_15206_1) or (C_linearis_contig106_985_1 and C_linearis_contig106_991_1) or (C_linearis_contig106_985_1 and C_linearis_contig106_991_1 and C_linearis_contig76_15206_1) or (C_linearis_contig25_6368_1)

2. Q-cycle
   a plastoquinol [cytosol] + 2 an oxidized plastocyanin [cytosol] + 2 H+ [extracellular] => a plastoquinone [cytosol] + 2 a reduced plastocyanin [cytosol] + 4 H+ [cytosol]
   Genes: (C_linearis_contig142_2992_1) or (C_linearis_contig17_4019_1 and C_linearis_contig17_4020_1) or (C_linearis_contig58_12764_1)

3. cytochrome-c oxidase
   4 a reduced plastocyanin [cytosol] + dioxygen [extracellular] + 8 H+ [extracellular] => 4 H+ [cytosol] + 4 an oxidized plastocyanin [cytosol] + 2 H2O [extracellular]
   Genes: (C_linearis_contig63_13640_1) or (C_linearis_contig175_4114_1 and C_linearis_contig175_4120_1 and C_linearis_contig175_4119_1 and C_linearis_contig175_4121_1) or (C_linearis_contig150_3426_1) or (C_linearis_contig46_11033_1) or (C_linearis_contig181_4388_1) or (C_linearis_contig203_5272_1) or (C_linearis_contig175_4114_1 and C_linearis_contig175_4121_1) or (C_linearis_contig175_4117_1) or (C_linearis_contig175_4120_1) or (C_linearis_contig175_4119_1) or (C_linearis_contig175_4120_1 and C_linearis_contig175_4114_1 and C_linearis_contig175_4121_1 and C_linearis_contig175_4119_1 and C_linearis_contig203_5269_1) or (C_linearis_contig203_5272_1 and C_linearis_contig181_4388_1)

Genes: C_linearis_contig3_7691_1, C_linearis_contig76_15206_1, C_linearis_contig106_985_1, C_linearis_contig106_991_1, C_linearis_contig25_6368_1, C_linearis_contig142_2992_1, C_linearis_contig17_4019_1, C_linearis_contig17_4020_1, C_linearis_contig58_12764_1, C_linearis_contig63_13640_1, C_linearis_contig175_4114_1, C_linearis_contig175_4120_1, C_linearis_contig175_4119_1, C_linearis_contig175_4121_1, C_linearis_contig150_3426_1, C_linearis_contig46_11033_1, C_linearis_contig181_4388_1, C_linearis_contig203_5272_1, C_linearis_contig175_4117_1, C_linearis_contig203_5269_1